Pathway: Other glycan degradation - Xanthomonas vasicola pv. vasculorum
KEGG pathway xva00511
Organism: Xanthomonas vasicola pv. vasculorum (Prokaryotes > Bacteria > other Gammaproteobacteria > Xanthomonas)
Genes are placed on KEGG's reference pathway by orthology. The organism may not use every step.
Class: Metabolism > Glycan biosynthesis and metabolism

Genes:
  C7V42_03775: glycoside hydrolase family 2 protein [K01190; EC 3.2.1.23]
  C7V42_07080: glycoside hydrolase family 2 protein [K01190; EC 3.2.1.23]
  C7V42_15675: glycoside hydrolase family 2 protein [K01192; EC 3.2.1.25]
  C7V42_07070: alpha-L-fucosidase [K01206; EC 3.2.1.51]
  C7V42_15655: alpha-L-fucosidase [K01206; EC 3.2.1.51]
  C7V42_13090: glycoside hydrolase family 95 protein [K15923; EC 3.2.1.51]
  C7V42_15805: N(4)-(beta-N-acetylglucosaminyl)-L-asparaginase [K01444; EC 3.5.1.26]
  C7V42_06205: glycosyl hydrolase [K01201; EC 3.2.1.45]
